Exchange/demand reaction in Paenibacillus graminis RSA19
Subsystem of AGORA2 Paenibacillus graminis RSA19, a genome-scale metabolic model of Paenibacillus graminis RSA19, version 2.01. It holds 149 reactions and 133 genes.
Reactions are grouped by the subsystem they have in other AGORA2 strains.

- ATP + Water -> ADP + proton + hydrogenphosphate in the cytoplasm. Demand for ATP, Cytosolic, no gene assigned.
- -> DNA replication in the cytoplasm. DNA replication, encoded by (Paenibacillus_graminis_RSA19.RAST.CDS.4564 or Paenibacillus_graminis_RSA19.RAST.CDS.1670) and Paenibacillus_graminis_RSA19.RAST.CDS.4567 and Paenibacillus_graminis_RSA19.RAST.CDS.5282 and (Paenibacillus_graminis_RSA19.RAST.CDS.1275 or Paenibacillus_graminis_RSA19.RAST.CDS.5545) and unknown gene and Paenibacillus_graminis_RSA19.RAST.CDS.3870 and Paenibacillus_graminis_RSA19.RAST.CDS.4721 and Paenibacillus_graminis_RSA19.RAST.CDS.4538 and Paenibacillus_graminis_RSA19.RAST.CDS.968 and (Paenibacillus_graminis_RSA19.RAST.CDS.5414 or Paenibacillus_graminis_RSA19.RAST.CDS.3059) and (Paenibacillus_graminis_RSA19.RAST.CDS.2177 or Paenibacillus_graminis_RSA19.RAST.CDS.4890) and Paenibacillus_graminis_RSA19.RAST.CDS.4559 and Paenibacillus_graminis_RSA19.RAST.CDS.4722 and (Paenibacillus_graminis_RSA19.RAST.CDS.4296 or Paenibacillus_graminis_RSA19.RAST.CDS.1906) and Paenibacillus_graminis_RSA19.RAST.CDS.194 and unknown gene and Paenibacillus_graminis_RSA19.RAST.CDS.4560 and (Paenibacillus_graminis_RSA19.RAST.CDS.1766 or Paenibacillus_graminis_RSA19.RAST.CDS.2608 or Paenibacillus_graminis_RSA19.RAST.CDS.2786 or Paenibacillus_graminis_RSA19.RAST.CDS.5636) and (Paenibacillus_graminis_RSA19.RAST.CDS.3853 or Paenibacillus_graminis_RSA19.RAST.CDS.7207) and Paenibacillus_graminis_RSA19.RAST.CDS.1668 and Paenibacillus_graminis_RSA19.RAST.CDS.4319 and Paenibacillus_graminis_RSA19.RAST.CDS.673 and (Paenibacillus_graminis_RSA19.RAST.CDS.1535 or Paenibacillus_graminis_RSA19.RAST.CDS.4928).
- -> Protein biosynthesis in the cytoplasm. Protein biosynthesis, encoded by Paenibacillus_graminis_RSA19.RAST.CDS.4223 and Paenibacillus_graminis_RSA19.RAST.CDS.377 and Paenibacillus_graminis_RSA19.RAST.CDS.4557 and Paenibacillus_graminis_RSA19.RAST.CDS.4272 and Paenibacillus_graminis_RSA19.RAST.CDS.1803 and Paenibacillus_graminis_RSA19.RAST.CDS.2214 and Paenibacillus_graminis_RSA19.RAST.CDS.4243 and Paenibacillus_graminis_RSA19.RAST.CDS.4244 and (Paenibacillus_graminis_RSA19.RAST.CDS.6537 or Paenibacillus_graminis_RSA19.RAST.CDS.969) and Paenibacillus_graminis_RSA19.RAST.CDS.4253 and Paenibacillus_graminis_RSA19.RAST.CDS.1805 and Paenibacillus_graminis_RSA19.RAST.CDS.4240 and (Paenibacillus_graminis_RSA19.RAST.CDS.4241 or Paenibacillus_graminis_RSA19.RAST.CDS.819) and Paenibacillus_graminis_RSA19.RAST.CDS.4245 and Paenibacillus_graminis_RSA19.RAST.CDS.4222 and Paenibacillus_graminis_RSA19.RAST.CDS.1274 and Paenibacillus_graminis_RSA19.RAST.CDS.1904 and Paenibacillus_graminis_RSA19.RAST.CDS.4247 and (Paenibacillus_graminis_RSA19.RAST.CDS.4858 or Paenibacillus_graminis_RSA19.RAST.CDS.3550 or Paenibacillus_graminis_RSA19.RAST.CDS.551) and (Paenibacillus_graminis_RSA19.RAST.CDS.1913 or Paenibacillus_graminis_RSA19.RAST.CDS.1096) and (Paenibacillus_graminis_RSA19.RAST.CDS.4932 or Paenibacillus_graminis_RSA19.RAST.CDS.4476) and Paenibacillus_graminis_RSA19.RAST.CDS.4709 and Paenibacillus_graminis_RSA19.RAST.CDS.2213 and Paenibacillus_graminis_RSA19.RAST.CDS.3738 and Paenibacillus_graminis_RSA19.RAST.CDS.4246 and Paenibacillus_graminis_RSA19.RAST.CDS.5958 and Paenibacillus_graminis_RSA19.RAST.CDS.3736 and (Paenibacillus_graminis_RSA19.RAST.CDS.3101 or Paenibacillus_graminis_RSA19.RAST.CDS.182 or Paenibacillus_graminis_RSA19.RAST.CDS.4879) and Paenibacillus_graminis_RSA19.RAST.CDS.5616 and Paenibacillus_graminis_RSA19.RAST.CDS.6008 and Paenibacillus_graminis_RSA19.RAST.CDS.4248 and Paenibacillus_graminis_RSA19.RAST.CDS.4237 and (Paenibacillus_graminis_RSA19.RAST.CDS.5477 or Paenibacillus_graminis_RSA19.RAST.CDS.6305) and Paenibacillus_graminis_RSA19.RAST.CDS.4252 and Paenibacillus_graminis_RSA19.RAST.CDS.4238 and Paenibacillus_graminis_RSA19.RAST.CDS.4236 and (Paenibacillus_graminis_RSA19.RAST.CDS.3102 or Paenibacillus_graminis_RSA19.RAST.CDS.4880) and Paenibacillus_graminis_RSA19.RAST.CDS.4264 and Paenibacillus_graminis_RSA19.RAST.CDS.6291 and Paenibacillus_graminis_RSA19.RAST.CDS.1047 and Paenibacillus_graminis_RSA19.RAST.CDS.1886 and Paenibacillus_graminis_RSA19.RAST.CDS.4228 and unknown gene and Paenibacillus_graminis_RSA19.RAST.CDS.4281 and Paenibacillus_graminis_RSA19.RAST.CDS.4227 and Paenibacillus_graminis_RSA19.RAST.CDS.1903 and Paenibacillus_graminis_RSA19.RAST.CDS.4239 and Paenibacillus_graminis_RSA19.RAST.CDS.442 and Paenibacillus_graminis_RSA19.RAST.CDS.4250 and (Paenibacillus_graminis_RSA19.RAST.CDS.647 or Paenibacillus_graminis_RSA19.RAST.CDS.3072) and Paenibacillus_graminis_RSA19.RAST.CDS.4255 and (Paenibacillus_graminis_RSA19.RAST.CDS.86 or Paenibacillus_graminis_RSA19.RAST.CDS.1251 or Paenibacillus_graminis_RSA19.RAST.CDS.3577) and Paenibacillus_graminis_RSA19.RAST.CDS.4265 and Paenibacillus_graminis_RSA19.RAST.CDS.4225 and Paenibacillus_graminis_RSA19.RAST.CDS.1966 and Paenibacillus_graminis_RSA19.RAST.CDS.2777 and Paenibacillus_graminis_RSA19.RAST.CDS.1804 and Paenibacillus_graminis_RSA19.RAST.CDS.4254 and Paenibacillus_graminis_RSA19.RAST.CDS.4229 and Paenibacillus_graminis_RSA19.RAST.CDS.2736 and Paenibacillus_graminis_RSA19.RAST.CDS.2875 and Paenibacillus_graminis_RSA19.RAST.CDS.4930 and Paenibacillus_graminis_RSA19.RAST.CDS.758 and Paenibacillus_graminis_RSA19.RAST.CDS.4283 and Paenibacillus_graminis_RSA19.RAST.CDS.4242 and Paenibacillus_graminis_RSA19.RAST.CDS.4251 and Paenibacillus_graminis_RSA19.RAST.CDS.4273 and Paenibacillus_graminis_RSA19.RAST.CDS.4539 and Paenibacillus_graminis_RSA19.RAST.CDS.4235 and Paenibacillus_graminis_RSA19.RAST.CDS.2887 and Paenibacillus_graminis_RSA19.RAST.CDS.3864 and Paenibacillus_graminis_RSA19.RAST.CDS.4271 and Paenibacillus_graminis_RSA19.RAST.CDS.443 and Paenibacillus_graminis_RSA19.RAST.CDS.4537 and Paenibacillus_graminis_RSA19.RAST.CDS.4249 and (Paenibacillus_graminis_RSA19.RAST.CDS.5330 or Paenibacillus_graminis_RSA19.RAST.CDS.1337) and Paenibacillus_graminis_RSA19.RAST.CDS.1160.
- -> RNA transcription in the cytoplasm. RNA transcription, encoded by unknown gene and Paenibacillus_graminis_RSA19.RAST.CDS.5318 and Paenibacillus_graminis_RSA19.RAST.CDS.4556 and Paenibacillus_graminis_RSA19.RAST.CDS.5953 and (Paenibacillus_graminis_RSA19.RAST.CDS.4171 or Paenibacillus_graminis_RSA19.RAST.CDS.5952) and Paenibacillus_graminis_RSA19.RAST.CDS.4297 and Paenibacillus_graminis_RSA19.RAST.CDS.2788 and Paenibacillus_graminis_RSA19.RAST.CDS.4268 and unknown gene and Paenibacillus_graminis_RSA19.RAST.CDS.4267 and Paenibacillus_graminis_RSA19.RAST.CDS.2884 and Paenibacillus_graminis_RSA19.RAST.CDS.4226 and Paenibacillus_graminis_RSA19.RAST.CDS.368.
Boundary reactions, cytoplasm, leaves the system: 2-(Hydroxymethyl)phenol; 4-Hydroxy-benzyl alcohol; 5-deoxyribose; Hydroquinone.
Boundary reactions, cytoplasm, both ways: 4,5-dihydroxy-2,3-pentanedione; Produced biomass; Peptidoglycan polymer (n-1 subunits).
Boundary reactions, extracellular, both ways: 1,2-Diacyl-sn-glycerol (dioctadecanoyl, n-C18:0); meso-2,6-Diaminoheptanedioate; 2-Dehydro-3-deoxy-D-gluconate; L-cysteate(1-); Tyr-194 of apo-glycogenin protein (primer for glycogen synthesis); Acetate; Acetaldehyde; N-acetyl-D-glucosamine; Adenosylcobalamin; D-alanine; L-alanyl-L-aspartate; L-alanyl-L-glutamine; L-alanyl-L-glutamate; L-alanylglycine; L-alanyl-L-histidine; L-alanyl-L-leucine; L-alanyl-L-threonine; L-arabinose; Arabinotriose; Arbutin; L-arginine; Arsenobetaine; arsenite; arsenate; Biotin; butanesulfonate; benzoate; Benzamide; calcium(2+); Cob(I)alamin; Cob(II)alamin; Cadmium; cellobiose; L-cysteinylglycine; Chloride; Carbon dioxide; Co2+; crotonobetaine; Cu2+; Dextrin; 2-deoxy-D-ribose; ethanesulfonate; Ethanol; Fe2+; Fe3+; Formate; D-Fructose; D-Galactose; galactitol; D-Glucosamine; gamma-butyrobetaine; glycolaldehyde; D-glucose; L-glutamine; Glycine; Glycyl-L-asparagine; Glycyl-L-aspartate; glycine betaine; Glycerol; Glycerol 3-phosphate; Gly-Cys; Glycyl-L-glutamine; Glycyl-L-glutamate; glycogen, structure 2 (glycogenin-1,6-{7[1,4-Glc], 4[1,4-Glc]}); glycogen, structure 4 (glycogenin-1,6-{2[1,4-Glc], [1,4-Glc]}); glycogen, structure 5 (glycogenin-2[1,4-Glc]); Glycylleucine; Glycyl-L-methionine; Glycylphenylalanine; Glycylproline; Glycyl-L-tyrosine; proton; Hydrogen; Water; hexanesulfonate; Hg2+; Hypoxanthine; L-isoleucine; Isethionic acid; potassium; Lactose; L-leucine; L-lysine; Maltose; Maltohexaose; maltotriose; D-Mannose; mannotriose (beta-1,4); Melibiose; D-Methionine; L-methionine; L-methionyl-L-alanine; L-methionine-R-sulfoxide; L-Methionine Sulfoxide; magnesium; Mn2+; D-Mannitol; Molybdate; 3-(n-Morpholino)Propanesulfonic Acid; Menaquinone 7; methanesulfonate; Sodium; Ammonium; NMN; Nitrite; Nitrate; O2; Ornithine; oxalate(2-); Lead; Protoheme; hydrogenphosphate; Diphosphate; L-proline; Putrescine; Raffinose; D-ribose; Salicin; D-glucitol; D-serine; L-serine; sulfate; Spermidine; starch, structure 1 (1,6-{7[1,4-Glc], 4[1,4-Glc]}); starch, structure 2 (1,6-{2[1,4-Glc], [1,4-Glc]}); Stachyose; Succinate; Sucrose; sulfoacetate; Taurine; Thiamin; Trehalose; thiosulfate(2-); uracil; L-valine; Xanthine; aldehydo-D-xylose; Zinc.